UMP biosynthesis via salvage pathway in Aspergillus ibericus CBS 121593

Class: Pyrimidine metabolism. Proteins placed by automatic annotation (unreviewed entries).

Other members. Genes: BO80DRAFT_458875 (A0A395GNZ6)
